Triacylglycerol degradation in Xenopus tropicalis

Class: Glycerolipid metabolism. Proteins placed by automatic annotation (unreviewed entries).

Member: triacylglycerol lipase (EC 3.1.1.3); hormone-sensitive lipase (EC 3.1.1.79). Genes: lipe (A0A8J0SU12)
  a triacylglycerol + H2O = a diacylglycerol + a fatty acid + H(+) [RHEA:12044]
  1-(9Z-octadecenoyl)-glycerol + H2O = glycerol + (9Z)-octadecenoate + H(+) [RHEA:38487]
  1,2,3-tri-(9Z-octadecenoyl)-glycerol + H2O = di-(9Z)-octadecenoylglycerol + (9Z)-octadecenoate + H(+) [RHEA:38575]
  1,2-di-(9Z-octadecenoyl)-glycerol + (9Z)-octadecenoate + H(+) = 1,2,3-tri-(9Z-octadecenoyl)-glycerol + H2O [RHEA:38379]
  2-(9Z-octadecenoyl)-glycerol + H2O = glycerol + (9Z)-octadecenoate + H(+) [RHEA:38491]
  2-(5Z,8Z,11Z,14Z-eicosatetraenoyl)-glycerol + H2O = glycerol + (5Z,8Z,11Z,14Z)-eicosatetraenoate + H(+) [RHEA:26132]
  a diacylglycerol + H2O = a monoacylglycerol + a fatty acid + H(+) [RHEA:32731]
  cholesteryl (9Z-octadecenoate) + H2O = cholesterol + (9Z)-octadecenoate + H(+) [RHEA:33875]
  2,3-di-(9Z)-octadecenoyl-sn-glycerol + H2O = 2-(9Z-octadecenoyl)-glycerol + (9Z)-octadecenoate + H(+) [RHEA:38383]
  1,2-di-(9Z-octadecenoyl)-glycerol + H2O = 2-(9Z-octadecenoyl)-glycerol + (9Z)-octadecenoate + H(+) [RHEA:38659]
  all-trans-retinyl hexadecanoate + H2O = all-trans-retinol + hexadecanoate + H(+) [RHEA:13933]
  1,2-di-(9Z-octadecenoyl)-glycerol + H2O = (9Z-octadecenoyl)-glycerol + (9Z)-octadecenoate + H(+) [RHEA:38455]
  1-O-hexadecyl-2-acetyl-sn-glycerol + H2O = 1-O-hexadecyl-sn-glycerol + acetate + H(+) [RHEA:38563]
  1,2-di-(9Z-octadecenoyl)-sn-glycerol + H2O = (9Z-octadecenoyl)-glycerol + (9Z)-octadecenoate + H(+) [RHEA:39935]
  a monoacylglycerol + H2O = glycerol + a fatty acid + H(+) [RHEA:15245]
  1,3-di-(9Z-octadecenoyl)-glycerol + H2O = 1-(9Z-octadecenoyl)-glycerol + (9Z)-octadecenoate + H(+) [RHEA:39939]
Member: triacylglycerol lipase (EC 3.1.1.3); hormone-sensitive lipase (EC 3.1.1.79). Genes: lipe (A0A6I8RJR0)
  a triacylglycerol + H2O = a diacylglycerol + a fatty acid + H(+) [RHEA:12044]
  1-(9Z-octadecenoyl)-glycerol + H2O = glycerol + (9Z)-octadecenoate + H(+) [RHEA:38487]
  1,2,3-tri-(9Z-octadecenoyl)-glycerol + H2O = di-(9Z)-octadecenoylglycerol + (9Z)-octadecenoate + H(+) [RHEA:38575]
  2-(9Z-octadecenoyl)-glycerol + H2O = glycerol + (9Z)-octadecenoate + H(+) [RHEA:38491]
  1,2-di-(9Z-octadecenoyl)-glycerol + (9Z)-octadecenoate + H(+) = 1,2,3-tri-(9Z-octadecenoyl)-glycerol + H2O [RHEA:38379]
  2-(5Z,8Z,11Z,14Z-eicosatetraenoyl)-glycerol + H2O = glycerol + (5Z,8Z,11Z,14Z)-eicosatetraenoate + H(+) [RHEA:26132]
  1,2-di-(9Z-octadecenoyl)-sn-glycerol + H2O = (9Z-octadecenoyl)-glycerol + (9Z)-octadecenoate + H(+) [RHEA:39935]
  cholesteryl (9Z-octadecenoate) + H2O = cholesterol + (9Z)-octadecenoate + H(+) [RHEA:33875]
  1-O-hexadecyl-2-acetyl-sn-glycerol + H2O = 1-O-hexadecyl-sn-glycerol + acetate + H(+) [RHEA:38563]
  all-trans-retinyl hexadecanoate + H2O = all-trans-retinol + hexadecanoate + H(+) [RHEA:13933]
  a diacylglycerol + H2O = a monoacylglycerol + a fatty acid + H(+) [RHEA:32731]
  1,3-di-(9Z-octadecenoyl)-glycerol + H2O = 1-(9Z-octadecenoyl)-glycerol + (9Z)-octadecenoate + H(+) [RHEA:39939]
  1,2-di-(9Z-octadecenoyl)-glycerol + H2O = (9Z-octadecenoyl)-glycerol + (9Z)-octadecenoate + H(+) [RHEA:38455]
  a monoacylglycerol + H2O = glycerol + a fatty acid + H(+) [RHEA:15245]
  2,3-di-(9Z)-octadecenoyl-sn-glycerol + H2O = 2-(9Z-octadecenoyl)-glycerol + (9Z)-octadecenoate + H(+) [RHEA:38383]
  1,2-di-(9Z-octadecenoyl)-glycerol + H2O = 2-(9Z-octadecenoyl)-glycerol + (9Z)-octadecenoate + H(+) [RHEA:38659]
Member: triacylglycerol lipase (EC 3.1.1.3); hormone-sensitive lipase (EC 3.1.1.79). Genes: lipe (A0A6I8QE37)
  a triacylglycerol + H2O = a diacylglycerol + a fatty acid + H(+) [RHEA:12044]
  1-(9Z-octadecenoyl)-glycerol + H2O = glycerol + (9Z)-octadecenoate + H(+) [RHEA:38487]
  1,2,3-tri-(9Z-octadecenoyl)-glycerol + H2O = di-(9Z)-octadecenoylglycerol + (9Z)-octadecenoate + H(+) [RHEA:38575]
  2-(9Z-octadecenoyl)-glycerol + H2O = glycerol + (9Z)-octadecenoate + H(+) [RHEA:38491]
  1,2-di-(9Z-octadecenoyl)-glycerol + (9Z)-octadecenoate + H(+) = 1,2,3-tri-(9Z-octadecenoyl)-glycerol + H2O [RHEA:38379]
  2-(5Z,8Z,11Z,14Z-eicosatetraenoyl)-glycerol + H2O = glycerol + (5Z,8Z,11Z,14Z)-eicosatetraenoate + H(+) [RHEA:26132]
  1,3-di-(9Z-octadecenoyl)-glycerol + H2O = 1-(9Z-octadecenoyl)-glycerol + (9Z)-octadecenoate + H(+) [RHEA:39939]
  a diacylglycerol + H2O = a monoacylglycerol + a fatty acid + H(+) [RHEA:32731]
  2,3-di-(9Z)-octadecenoyl-sn-glycerol + H2O = 2-(9Z-octadecenoyl)-glycerol + (9Z)-octadecenoate + H(+) [RHEA:38383]
  1,2-di-(9Z-octadecenoyl)-glycerol + H2O = 2-(9Z-octadecenoyl)-glycerol + (9Z)-octadecenoate + H(+) [RHEA:38659]
  1-O-hexadecyl-2-acetyl-sn-glycerol + H2O = 1-O-hexadecyl-sn-glycerol + acetate + H(+) [RHEA:38563]
  cholesteryl (9Z-octadecenoate) + H2O = cholesterol + (9Z)-octadecenoate + H(+) [RHEA:33875]
  all-trans-retinyl hexadecanoate + H2O = all-trans-retinol + hexadecanoate + H(+) [RHEA:13933]
  a monoacylglycerol + H2O = glycerol + a fatty acid + H(+) [RHEA:15245]
  1,2-di-(9Z-octadecenoyl)-sn-glycerol + H2O = (9Z-octadecenoyl)-glycerol + (9Z)-octadecenoate + H(+) [RHEA:39935]
  1,2-di-(9Z-octadecenoyl)-glycerol + H2O = (9Z-octadecenoyl)-glycerol + (9Z)-octadecenoate + H(+) [RHEA:38455]
